# Vesicle trafficking > Golgi-ER retrograde trafficking > Coat protein I (COPI) coatomer machinery > coat protein complex > subunit beta2

Organism: Vaccinium macrocarpon
Source: MapMan bin assignment (PLAZA 5.0)

Genes assigned to this bin (2):
- vmacro18920
- vmacro16946

Identifier: 22.2.1.1.2
Parent bin: Vesicle trafficking > Golgi-ER retrograde trafficking > Coat protein I (COPI) coatomer machinery > coat protein complex
